Autophagy - animal - Miniopterus natalensis (Natal long-fingered bat)
KEGG pathway mna04140
Organism: Miniopterus natalensis (Natal long-fingered bat) (Eukaryotes > Animals > Mammals > Chiroptera)
The steps and any description are KEGG's general ones. This genome's genes are matched to them by orthology.
Class: Cellular Processes > Transport and catabolism

Autophagy (or macroautophagy) is a cellular catabolic pathway involving in protein degradation, organelle turnover, and non-selective breakdown of cytoplasmic components, which is evolutionarily conserved among eukaryotes and exquisitely regulated. This progress initiates with production of the autophagosome, a double-membrane intracellular structure of reticular origin that engulfs cytoplasmic contents and ultimately fuses with lysosomes for cargo degradation. Autophagy is regulated in response to extra- or intracellular stress and signals such as starvation, growth factor deprivation and ER stress. Constitutive level of autophagy plays an important role in cellular homeostasis and maintains quality control of essential cellular components.

Interactions and regulation (reference wiring, genes placed by orthology):
- IGF1R activates IRS1/IRS2/IRS4.
- IGF1R indirectly activates HRAS group (HRAS, KRAS, NRAS, MRAS, RRAS, RRAS2).
- IRS1/IRS2/IRS4 activates PIK3CB group (PIK3CB, PIK3CD, PIK3CA, PIK3R3, PIK3R1, PIK3R2).
- PIK3CB group activates Phosphatidylinositol-3,4,5-trisphosphate by phosphorylation.
- Phosphatidylinositol-3,4,5-trisphosphate activates PDPK1.
- PDPK1 activates AKT3/AKT2/AKT1 by phosphorylation.
- AKT3/AKT2/AKT1 inhibits the complex of TSC2 + TSC1 by phosphorylation.
- The complex of TSC2 + TSC1 inhibits RHEB.
- RHEB activates the complex of RPTOR + DEPTOR + MTOR + AKT1S1 + MLST8.
- The complex of RPTOR + DEPTOR + MTOR + AKT1S1 + MLST8 activates IGBP1 and RPS6KB1/RPS6KB2.
- The complex of RPTOR + DEPTOR + MTOR + AKT1S1 + MLST8 inhibits ULK1/ULK2 and ATG13 by phosphorylation.
- RPS6KB1/RPS6KB2 indirectly inhibits IRS1/IRS2/IRS4.
- IGBP1 activates PPP2CA/PPP2CB.
- PPP2CA/PPP2CB inhibits ULK1/ULK2 by dephosphorylation.
- ULK1/ULK2 activates ATG2B/ATG2A, RB1CC1, ATG13, BECN2/BECN1, AMBRA1 and SMCR8 by phosphorylation.
- ULK1/ULK2 activates ATG14.
- ULK1/ULK2 binds ATG101.
- ATG13 activates ATG9A/ATG9B, ATG14 and VMP1.
- ATG13 binds RB1CC1 and ATG101.
- RB1CC1 activates ATG16L1/ATG16L2.
- VMP1 activates BECN2/BECN1.
- BECN2/BECN1 activates NRBF2 and PIK3C3.
- NRBF2 activates PIK3C3.
- PIK3C3 activates 1-Phosphatidyl-D-myo-inositol by phosphorylation.
- ATG14 activates NRBF2.
- ATG14 binds BECN2/BECN1.
- ATG2B/ATG2A binds WIPI1 group (WIPI1, WIPI2, WDR45B, WDR45).
- WIPI1 group activates ATG16L1/ATG16L2.
- AMBRA1 activates BECN2/BECN1 by phosphorylation.
- AMBRA1 activates TRAF6.
- TRAF6 activates ULK1/ULK2 by ubiquitination.
- HRAS group indirectly activates PDPK1.
- HRAS group activates RAF1.
- RAF1 activates MAP2K1/MAP2K2 by phosphorylation.
- MAP2K1/MAP2K2 activates MAPK1/MAPK3 by phosphorylation.
- MAPK1/MAPK3 activates the complex of TSC2 + TSC1 by phosphorylation.
- PTEN inhibits Phosphatidylinositol-3,4,5-trisphosphate by dephosphorylation.
- DEPTOR inhibits MTOR.
- The complex of TBK1 + TANK activates SMCR8 by phosphorylation.
- The complex of C9orf72 + WDR41 + SMCR8 activates RAB8A/RAB39B.
- RAB8A/RAB39B binds GDP.
- RAB8A/RAB39B binds GTP.
- RAB8A/RAB39B activates SQSTM1.
- RAB1A activates C9orf72.
- C9orf72 binds ULK1/ULK2, ATG13 and RB1CC1.
- HIF1A indirectly activates DDIT4 and BNIP3.
- BNIP3 inhibits RHEB and the complex of BCL2 + BCL2L1.
- The complex of BCL2 + BCL2L1 inhibits BECN2/BECN1.
- DDIT4 activates the complex of TSC2 + TSC1.
- PRKCD activates MAPK8/MAPK9/MAPK10.
- MAPK8/MAPK9/MAPK10 inhibits the complex of BCL2 + BCL2L1 by phosphorylation.
- The complex of RRAGA/RRAGB + RRAGD/RRAGC activates the complex of RPTOR + DEPTOR + MTOR + AKT1S1 + MLST8.
- MLST8 binds MTOR.
- STK11 activates PRKAA2/PRKAA1 by phosphorylation.
- PRKAA2/PRKAA1 activates the complex of TSC2 + TSC1 by phosphorylation.
- PRKAA2/PRKAA1 inhibits RPTOR by phosphorylation.
- RPTOR binds MTOR.
- CAMKK2 activates PRKAA2/PRKAA1 by phosphorylation.
- MAP3K7 activates PRKAA2/PRKAA1 by phosphorylation.
- PRKACB/PRKACA inhibits PRKAA2/PRKAA1, ULK1/ULK2, ATG13 and GABARAPL2 group (GABARAPL2, GABARAPL1, GABARAP, MAP1LC3B, MAP1LC3A) by phosphorylation.
- PRKACB/PRKACA activates AKT1S1 by phosphorylation.
- AKT1S1 inhibits MTOR and RPTOR.
- ITPR1 inhibits BECN2/BECN1.
- TP53INP2 activates VMP1 and GABARAPL2 group.
- STX17 activates ATG14.
- SUPT20H activates ATG9A/ATG9B.
- SH3GLB1 activates UVRAG and ATG9A/ATG9B.
- UVRAG indirectly inhibits ATG14.
- UVRAG activates RUBCN and BECN2/BECN1.
- RUBCN indirectly inhibits PIK3C3.
- ERN1 indirectly activates MAPK8/MAPK9/MAPK10.
- EIF2AK3 phosphorylates EIF2S1.
- EIF2AK4 phosphorylates EIF2S1.
- DAPK3/DAPK2/DAPK1 activates BECN2/BECN1 by phosphorylation.
- BAD inhibits the complex of BCL2 + BCL2L1.
- HMGB1 activates BECN2/BECN1.
- PIK3R4 activates PIK3C3.
- MTMR3/MTMR4 inhibits 1-Phosphatidyl-1D-myo-inositol 3-phosphate by dephosphorylation.
- 1-Phosphatidyl-1D-myo-inositol 3-phosphate activates WIPI1 group and ZFYVE1.
- MTMR14 inhibits 1-Phosphatidyl-1D-myo-inositol 3-phosphate by dephosphorylation.
- ATG7 activates ATG12 and GABARAPL2 group.
- ATG12 binds ATG5.
- ATG10 activates ATG12.
- ATG16L1/ATG16L2 binds the complex of ATG5 + ATG12.
- RAB33B activates ATG16L1/ATG16L2.
- The complex of ATG12 + ATG5 + ATG16L1/ATG16L2 activates ATG3.
- The complex of ATG12 + ATG5 + ATG16L1/ATG16L2 indirectly activates GABARAPL2 group.
- ATG3 activates GABARAPL2 group.
- PRKCQ indirectly activates GABARAPL2 group.
- ATG4A group (ATG4A, ATG4B, ATG4D, ATG4C) activates GABARAPL2 group.
- CFLAR inhibits ATG3.
- Phosphatidylethanolamine binds GABARAPL2 group.
- GABARAPL2 group binds SQSTM1 group (SQSTM1, NBR1, OPTN, CALCOCO2, TAX1BP1, WDFY3).
- SQSTM1 group binds UBA52 group (UBA52, RPS27A, UBB, UBC, 107533659 [RP-L40e], 107537260 [RP-L40e], 107539097 [RP-L40e], 107540844 [RP-L40e], 107528184 [RP-S27Ae]).
- STX17 binds SNAP29.
- SNAP29 binds VAMP8.
- YKT6 binds SNAP29.
- SNAP29 binds STX7.
- GABARAPL2 group binds EPG5, PLEKHM1, VPS11 group (VPS11, VPS16, VPS18, VPS33A, VPS39, VPS41), BIRC6 and GORASP1/GORASP2.
- EPG5 binds RAB7A/RAB7B.
- GORASP1/GORASP2 binds LAMP1/LAMP2.
- VPS11 group binds RAB7A/RAB7B.
- PLEKHM1 binds RAB7A/RAB7B.

Genes:
- PIK3C3 (107546605): phosphatidylinositol 3-kinase catalytic subunit type 3 isoform X1 [K00914; EC 2.7.1.137]
- PIK3CB (107532628): phosphatidylinositol 4,5-bisphosphate 3-kinase catalytic subunit beta isoform isoform X1 [K00922; EC 2.7.1.153]
- PIK3CD (107538463): phosphatidylinositol 4,5-bisphosphate 3-kinase catalytic subunit delta isoform [K00922; EC 2.7.1.153]
- PIK3CA (107541106): phosphatidylinositol 4,5-bisphosphate 3-kinase catalytic subunit alpha isoform [K00922; EC 2.7.1.153]
- PTEN (107543303): phosphatidylinositol 3,4,5-trisphosphate 3-phosphatase and dual-specificity protein phosphatase PTEN isoform X1 [K01110; EC 3.1.3.16, 3.1.3.48, 3.1.3.67]
- CTSB (107527504): cathepsin B isoform X1 [K01363; EC 3.4.22.1]
- 107543082: cathepsin L1 [K01365; EC 3.4.22.15]
- CTSL (107544923): cathepsin L1 [K01365; EC 3.4.22.15]
- CTSD (107539911): cathepsin D [K01379; EC 3.4.23.5]
- BAD (107539805): bcl2-associated agonist of cell death [K02158]
- BCL2 (107545431): apoptosis regulator Bcl-2 [K02161]
- PIK3R3 (107526728): phosphatidylinositol 3-kinase regulatory subunit gamma [K02649]
- PIK3R1 (107529317): phosphatidylinositol 3-kinase regulatory subunit alpha isoform X1 [K02649]
- PIK3R2 (107535325): phosphatidylinositol 3-kinase regulatory subunit beta [K02649]
- HRAS (107542351): GTPase HRas isoform X1 [K02833]
- 107533659: ubiquitin-like [K02927]
- UBA52 (107535387): ubiquitin-60S ribosomal protein L40 [K02927]
- 107537260: ubiquitin-like [K02927]
- 107539097: ubiquitin-like [K02927]
- 107540844: ubiquitin-like isoform X1 [K02927]
- 107528184: ubiquitin-like [K02977]
- RPS27A (107544314): ubiquitin-40S ribosomal protein S27a [K02977]
- TRAF6 (107531990): TNF receptor-associated factor 6 [K03175; EC 2.3.2.27]
- EIF2S1 (107545674): eukaryotic translation initiation factor 2 subunit 1 isoform X1 [K03237]
- PRKACB (107543188): cAMP-dependent protein kinase catalytic subunit beta isoform X1 [K04345; EC 2.7.11.11]
- PRKACA (107544336): cAMP-dependent protein kinase catalytic subunit alpha [K04345; EC 2.7.11.11]
- RAF1 (107534729): RAF proto-oncogene serine/threonine-protein kinase [K04366; EC 2.7.11.1]
- MAP2K1 (107533801): dual specificity mitogen-activated protein kinase kinase 1 [K04368; EC 2.7.12.2]
- MAP2K2 (107525695): dual specificity mitogen-activated protein kinase kinase 2 [K04369; EC 2.7.12.2]
- MAPK1 (107530451): mitogen-activated protein kinase 1 [K04371; EC 2.7.11.24]
- MAPK3 (107541504): LOW QUALITY PROTEIN: mitogen-activated protein kinase 3 [K04371; EC 2.7.11.24]
- PPP2CA (107525394): serine/threonine-protein phosphatase 2A catalytic subunit alpha isoform [K04382; EC 3.1.3.16]
- PPP2CB (107534103): serine/threonine-protein phosphatase 2A catalytic subunit beta isoform [K04382; EC 3.1.3.16]
- MAP3K7 (107533446): mitogen-activated protein kinase kinase kinase 7 isoform X1 [K04427; EC 2.7.11.25]
- MAPK8 (107527953): mitogen-activated protein kinase 8 isoform X1 [K04440; EC 2.7.11.24]
- MAPK9 (107528432): mitogen-activated protein kinase 9 isoform X1 [K04440; EC 2.7.11.24]
- MAPK10 (107537133): mitogen-activated protein kinase 10 isoform X1 [K04440; EC 2.7.11.24]
- AKT3 (107528331): RAC-gamma serine/threonine-protein kinase isoform X1 [K04456; EC 2.7.11.1]
- AKT2 (107534199): RAC-beta serine/threonine-protein kinase isoform X1 [K04456; EC 2.7.11.1]
- AKT1 (107542383): RAC-alpha serine/threonine-protein kinase [K04456; EC 2.7.11.1]
- BCL2L1 (107527777): bcl-2-like protein 1 [K04570]
- RPS6KB1 (107530082): ribosomal protein S6 kinase beta-1 isoform X1 [K04688; EC 2.7.11.1]
- RPS6KB2 (107537414): ribosomal protein S6 kinase beta-2 isoform X1 [K04688; EC 2.7.11.1]
- CFLAR (107533941): CASP8 and FADD-like apoptosis regulator [K04724]
- ITPR1 (107529142): inositol 1,4,5-trisphosphate receptor type 1 [K04958]
- IGF1R (107527774): insulin-like growth factor 1 receptor isoform X1 [K05087; EC 2.7.10.1]
- TBK1 (107527094): serine/threonine-protein kinase TBK1 isoform X1 [K05410; EC 2.7.11.10]
- PRKCD (107534935): protein kinase C delta type isoform X1 [K06068; EC 2.7.11.13]
- PDPK1 (107533364): 3-phosphoinositide-dependent protein kinase 1 [K06276; EC 2.7.11.1]
- LAMP1 (107536957): lysosome-associated membrane glycoprotein 1 [K06528]
- LAMP2 (107537931): lysosome-associated membrane glycoprotein 2 isoform X1 [K06528]
- IRS2 (107530378): LOW QUALITY PROTEIN: insulin receptor substrate 2 [K07187]
- PRKAA2 (107530645): 5'-AMP-activated protein kinase catalytic subunit alpha-2 [K07198; EC 2.7.11.31]
- PRKAA1 (107545893): 5'-AMP-activated protein kinase catalytic subunit alpha-1 [K07198; EC 2.7.11.31]
- MTOR (107540994): serine/threonine-protein kinase mTOR [K07203; EC 2.7.11.1]
- RPTOR (107532063): regulatory-associated protein of mTOR isoform X1 [K07204]
- TSC1 (107524632): hamartin [K07206]
- TSC2 (107533380): tuberin isoform X1 [K07207]
- RHEB (107524898): GTP-binding protein Rheb [K07208]
- STK11 (107534576): serine/threonine-protein kinase STK11 [K07298; EC 2.7.11.1]
- CAMKK2 (107529560): calcium/calmodulin-dependent protein kinase kinase 2 [K07359; EC 2.7.11.17]
- KRAS (107525258): GTPase KRas [K07827]
- NRAS (107545303): GTPase NRas [K07828]
- RRAS (107531795): ras-related protein R-Ras [K07829]
- RRAS2 (107546716): ras-related protein R-Ras2 isoform X1 [K07830]
- MRAS (107532623): ras-related protein M-Ras [K07831]
- RAB1A (107545965): ras-related protein Rab-1A [K07874]
- RAB7A (107525218): ras-related protein Rab-7a [K07897; EC 3.6.5.2]
- RAB7B (107539393): ras-related protein Rab-7b [K07898]
- RAB8A (107534318): ras-related protein Rab-8A [K07901]
- RAB33B (107534927): ras-related protein Rab-33B [K07920]
- RAB39B (107540228): Ras-related protein Rab-39B [K07925]
- MLST8 (107533377): target of rapamycin complex subunit LST8 isoform X1 [K08266]
- HIF1A (107525927): hypoxia-inducible factor 1-alpha [K08268]
- ULK2 (107524513): serine/threonine-protein kinase ULK2 [K08269; EC 2.7.11.1]
- DDIT4 (107545800): DNA-damage-inducible transcript 4 [K08270]
- ATG13 (107530320): autophagy-related protein 13 isoform X1 [K08331]
- PIK3R4 (107546108): phosphoinositide 3-kinase regulatory subunit 4 [K08333; EC 2.7.11.1]
- BECN2 (107528319): beclin-2 [K08334]
- BECN1 (107528923): beclin-1 [K08334]
- ATG12 (107546475): LOW QUALITY PROTEIN: ubiquitin-like protein ATG12 [K08336]
- ATG7 (107534739): ubiquitin-like modifier-activating enzyme ATG7 [K08337]
- ATG5 (107540698): autophagy protein 5 isoform X1 [K08339]
- GABARAPL2 (107524724): gamma-aminobutyric acid receptor-associated protein-like 2 [K08341]
- GABARAPL1 (107544101): gamma-aminobutyric acid receptor-associated protein-like 1 [K08341]
- GABARAP (107544523): gamma-aminobutyric acid receptor-associated protein [K08341]
- ATG4A (107526051): cysteine protease ATG4A [K08342; EC 3.4.22.-]
- ATG4B (107530050): cysteine protease ATG4B [K08342; EC 3.4.22.-]
- ATG4D (107533296): cysteine protease ATG4D isoform X1 [K08342; EC 3.4.22.-]
- ATG4C (107533703): cysteine protease ATG4C [K08342; EC 3.4.22.-]
- ATG3 (107527438): ubiquitin-like-conjugating enzyme ATG3 [K08343]
- STX7 (107531002): syntaxin-7 [K08488]
- STX17 (107546581): syntaxin 17 [K08491]
- SNAP29 (107530544): synaptosomal-associated protein 29 [K08509]
- VAMP8 (107528640): vesicle-associated membrane protein 8 [K08512]
- YKT6 (107542070): synaptobrevin homolog YKT6 [K08516]
- UBB (107524502): polyubiquitin-C [K08770]
- UBC (107529683): ubiquitin B/C [K08770]
- DAPK3 (107525638): death-associated protein kinase 3 [K08803; EC 2.7.11.1]
- DAPK2 (107533767): death-associated protein kinase 2 [K08803; EC 2.7.11.1]
- DAPK1 (107544922): death-associated protein kinase 1 isoform X1 [K08803; EC 2.7.11.1]
- ERN1 (107530680): serine/threonine-protein kinase/endoribonuclease IRE1 [K08852; EC 2.7.11.1, 3.1.26.-]
- EIF2AK3 (107528720): eukaryotic translation initiation factor 2-alpha kinase 3 isoform X1 [K08860; EC 2.7.11.1]
- MAP1LC3B (107525472): microtubule-associated proteins 1A/1B light chain 3B [K10435]
- MAP1LC3A (107537212): microtubule-associated proteins 1A/1B light chain 3A [K10435]
- BIRC6 (107541792): baculoviral IAP repeat-containing protein 6 [K10586; EC 2.3.2.23]
- HMGB1 (107537540): high mobility group protein B1 [K10802]
- SH3GLB1 (107543195): endophilin-B1 [K11248]
- TANK (107524265): TRAF family member-associated NF-kappa-B activator isoform X1 [K12650]
- SQSTM1 (107528430): sequestosome-1 isoform X1 [K14381]
- BNIP3 (107530369): BCL2/adenovirus E1B 19 kDa protein-interacting protein 3 [K15464]
- IRS1 (107525521): LOW QUALITY PROTEIN: insulin receptor substrate 1 [K16172]
- AKT1S1 (107531871): proline-rich AKT1 substrate 1 isoform X1 [K16184]
- RRAGA (107531437): Ras-related GTP-binding protein A/B [K16185]
- RRAGB (107537275): Ras-related GTP-binding protein A/B [K16185]
- RRAGD (107533439): Ras-related GTP-binding protein C/D [K16186]
- RRAGC (107541624): Ras-related GTP-binding protein C/D [K16186]
- EIF2AK4 (107542988): eIF-2-alpha kinase GCN2 [K16196; EC 2.7.11.1]
- IRS4 (107526265): insulin receptor substrate 4 [K17446]
- RB1CC1 (107526459): RB1-inducible coiled-coil protein 1 isoform X1 [K17589]
- ZFYVE1 (107533465): zinc finger FYVE domain-containing protein 1 isoform X1 [K17603]
- IGBP1 (107532903): LOW QUALITY PROTEIN: immunoglobulin-binding protein 1 [K17606]
- ATG10 (107535031): ubiquitin-like-conjugating enzyme ATG10 isoform X1 [K17888]
- ATG14 (107525892): beclin 1-associated autophagy-related key regulator [K17889]
- ATG16L1 (107530749): autophagy-related protein 16-1 isoform X1 [K17890]
- ATG2B (107528082): autophagy-related protein 2 homolog B isoform X1 [K17906]
- ATG2A (107533647): autophagy-related protein 2 homolog A [K17906]
- ATG9A (107524776): autophagy-related protein 9A isoform X1 [K17907]
- ATG9B (107524932): autophagy-related protein 9B [K17907]
- WIPI1 (107528402): WD repeat domain phosphoinositide-interacting protein 1 [K17908]
- WIPI2 (107537602): WD repeat domain phosphoinositide-interacting protein 2 [K17908]
- AMBRA1 (107530323): activating molecule in BECN1-regulated autophagy protein 1 isoform X1 [K17985]
- NBR1 (107528912): next to BRCA1 gene 1 protein isoform X1 [K17987]
- PRKCQ (107542460): protein kinase C theta type [K18052; EC 2.7.11.13]
- MTMR3 (107526194): myotubularin-related protein 3 isoform X1 [K18082; EC 3.1.3.48, 3.1.3.64, 3.1.3.95]
- MTMR4 (107535271): myotubularin-related protein 4 isoform X1 [K18082; EC 3.1.3.48, 3.1.3.64, 3.1.3.95]
- MTMR14 (107534762): myotubularin-related protein 14 isoform X1 [K18086; EC 3.1.3.64, 3.1.3.95]
- RUBCN (107527260): run domain Beclin-1 interacting and cysteine-rich containing protein [K19330]
- ATG101 (107528161): autophagy-related protein 101 [K19730]
- OPTN (107530241): optineurin [K19946]
- VPS11 (107533099): vacuolar protein sorting-associated protein 11 homolog [K20179]
- VPS16 (107539345): vacuolar protein sorting-associated protein 16 homolog isoform X1 [K20180]
- VPS18 (107543028): vacuolar protein sorting-associated protein 18 homolog [K20181]
- VPS33A (107541855): vacuolar protein sorting-associated protein 33A [K20182]
- VPS39 (107536563): vam6/Vps39-like protein isoform X1 [K20183]
- VPS41 (107526627): vacuolar protein sorting-associated protein 41 homolog isoform X1 [K20184]
- DEPTOR (107533129): DEP domain-containing mTOR-interacting protein [K20402]
- ATG16L2 (107533690): autophagy-related protein 16-2 [K20868]
- SUPT20H (107539320): transcription factor SPT20 homolog [K21245]
- NRBF2 (107543347): nuclear receptor-binding factor 2 [K21246]
- TP53INP2 (107537186): tumor protein p53-inducible nuclear protein 2 [K21247]
- VMP1 (107530116): vacuole membrane protein 1 [K21248]
- UVRAG (107524473): UV radiation resistance-associated gene protein [K21249]
- TAX1BP1 (107544395): tax1-binding protein 1 [K21347]
- CALCOCO2 (107544242): calcium-binding and coiled-coil domain-containing protein 2 [K21348]
- ULK1 (107529676): serine/threonine-protein kinase ULK1 [K21357; EC 2.7.11.1]
- WDFY3 (107537122): WD repeat and FYVE domain-containing protein 3 [K22262]
- WDR45B (107539075): WD repeat-containing protein 45 [K22991]
- WDR45 (107541401): WD repeat-containing protein 45 [K22991]
- PLEKHM1 (107528875): pleckstrin homology domain-containing family M member 1 isoform X1 [K23282]
- C9orf72 (107543093): guanine nucleotide exchange protein C9orf72 [K23609]
- WDR41 (107535073): WD repeat-containing protein 41 [K23610]
- SMCR8 (107524527): guanine nucleotide exchange protein SMCR8 [K23611]
- EPG5 (107546611): ectopic P granules protein 5 [K23883]
- GORASP1 (107524298): Golgi reassembly-stacking protein [K26797]
- GORASP2 (107529624): Golgi reassembly-stacking protein [K26797]
